Gut microbiome atlas model msp_1391: Valine, leucine and isoleucine biosynthesis
Organism: unclassified Phascolarctobacterium (metagenomic species pangenome msp_1391)
6 reactions.
The model file names no subsystems; reactions are grouped by the subsystem or pathway that their identifiers have in BiGG, VMH, KEGG or MetaCyc, so a group may be only a fragment of its pathway.

reaction | equation | compartment | EC | gene rule | PMID
rxn00902: 3-Carboxy-3-hydroxy-4-methylpentanoate 3-methyl-2-oxobutanoate-lyase | H2O + Acetyl-CoA + 3-Methyl-2-oxobutanoate → CoA + H+ + 2-Isopropylmalate | cytosol | 2.3.3.13, 4.1.3.12 | - | -
rxn02789: 2-Isopropylmalate hydro-lyase | 2-Isopropylmalate ⇌ H2O + 2-Isopropylmaleate | cytosol | 4.2.1.33 | - | -
rxn02811: 3-Isopropylmalate hydro-lyase | 3-Isopropylmalate ⇌ H2O + 2-Isopropylmaleate | cytosol | 4.2.1.33 | - | -
rxn02749: (R)-2-Methylmalate hydro-lyase | D-Citramalate ⇌ H2O + Citraconate | cytosol | 4.2.1.35 | - | -
rxn02751 | H2O + Citraconate ⇌ D-erythro-3-Methylmalate | cytosol | - | - | -
rxn08043: 2-aceto-2-hydroxybutanoate synthase | Pyruvate + H+ + 2-Oxobutyrate → CO2 + 2-Aceto-2-hydroxybutanoate | cytosol | 4.1.3.18 | - | -